A KEGG organism pathway
Organism: Plasmodium adleri (Eukaryotes > Protists > Alveolates > Apicomplexans)
Derived from the reference map by orthology, which does not show that the pathway is active here.

Reaction sequence 1
1. UDP => dUDP. dUDP + Thioredoxin disulfide + H2O <=> Thioredoxin + UDP (R02018, EC 1.17.4.1). Catalysed by ribonucleoside-diphosphate reductase subunit M1: PADL01_1437200 (39744310); ribonucleoside-diphosphate reductase subunit M2: PADL01_1014200 (39742021), PADL01_1405200 (39743993).
2. dUDP <=> dUTP. ATP + dUDP <=> ADP + dUTP (R02331, EC 2.7.4.6). Catalysed by nucleoside-diphosphate kinase: PADL01_0603700 (39740672), PADL01_1365400 (39743901).
3. dUTP => dUMP. dUTP + H2O <=> dUMP + Diphosphate (R02100, EC 3.6.1.23). Catalysed by dUTP diphosphatase: PADL01_1125400 (39742499).
4. dUMP => dTMP. dUMP + 5,10-Methylenetetrahydrofolate <=> Dihydrofolate + dTMP (R02101, EC 2.1.1.45). Catalysed by dihydrofolate reductase / thymidylate synthase: PADL01_0416400 (39740250).
5. dTMP => dTDP. ATP + dTMP <=> ADP + dTDP (R02094, EC 2.7.4.9). Catalysed by dTMP kinase: PADL01_1251500 (39743224).
6. dTDP <=> dTTP. ATP + dTDP <=> ADP + dTTP (R02093, EC 2.7.4.6). Catalysed by nucleoside-diphosphate kinase: PADL01_0603700, PADL01_1365400.

Reaction sequence 2
1. UMP <=> UDP. ATP + UMP <=> ADP + UDP (R00158, EC 2.7.4.14). Catalysed by UMP-CMP kinase: PADL01_0109000 (39739636).
2. UDP <=> UTP. ATP + UDP <=> ADP + UTP (R00156, EC 2.7.4.6). Catalysed by nucleoside-diphosphate kinase: PADL01_0603700, PADL01_1365400.
3. UTP => CTP. ATP + UTP + Ammonia <=> ADP + Orthophosphate + CTP (R00571, EC 6.3.4.2). Catalysed by CTP synthase: PADL01_1409800 (39744039). Alternatively: ATP + UTP + L-Glutamine + H2O <=> ADP + Orthophosphate + CTP + L-Glutamate (R00573, EC 6.3.4.2). Catalysed by CTP synthase: PADL01_1409800.
4. CTP <=> CDP. ATP + CDP <=> ADP + CTP (R00570, EC 2.7.4.6). Catalysed by nucleoside-diphosphate kinase: PADL01_0603700, PADL01_1365400.

Reaction sequence 3
1. ADP => dADP. dADP + Thioredoxin disulfide + H2O <=> Thioredoxin + ADP (R02017, EC 1.17.4.1). Catalysed by ribonucleoside-diphosphate reductase subunit M1: PADL01_1437200; ribonucleoside-diphosphate reductase subunit M2: PADL01_1014200, PADL01_1405200.
2. dADP => dATP. ATP + dADP <=> ADP + dATP (R01137, EC 2.7.4.6). Catalysed by nucleoside-diphosphate kinase: PADL01_0603700, PADL01_1365400.
3. New starting compound: GDP => dGDP. dGDP + Thioredoxin disulfide + H2O <=> GDP + Thioredoxin (R02019, EC 1.17.4.1). Catalysed by ribonucleoside-diphosphate reductase subunit M1: PADL01_1437200; ribonucleoside-diphosphate reductase subunit M2: PADL01_1014200, PADL01_1405200.
4. dGDP => dGTP. ATP + dGDP <=> ADP + dGTP (R01857, EC 2.7.4.6). Catalysed by nucleoside-diphosphate kinase: PADL01_0603700, PADL01_1365400.
5. New starting compound: CDP => dCDP. dCDP + Thioredoxin disulfide + H2O <=> Thioredoxin + CDP (R02024, EC 1.17.4.1). Catalysed by ribonucleoside-diphosphate reductase subunit M1: PADL01_1437200; ribonucleoside-diphosphate reductase subunit M2: PADL01_1014200, PADL01_1405200.
6. dCDP <=> dCTP. ATP + dCDP <=> ADP + dCTP (R02326, EC 2.7.4.6). Catalysed by nucleoside-diphosphate kinase: PADL01_0603700, PADL01_1365400.
7. New starting compound: UDP => dUDP. Reaction R02018 (PADL01_1437200, PADL01_1014200, PADL01_1405200), as in step 1 of reaction sequence 1.
8. dUDP <=> dUTP. Reaction R02331 (PADL01_0603700, PADL01_1365400), as in step 2 of reaction sequence 1.

Reaction sequence 4 (genes listed for only part of it)
1. L-Glutamine => Carbamoyl phosphate. Reaction R00575. No gene is listed for this step.
2. Carbamoyl phosphate => N-Carbamoyl-L-aspartate. Carbamoyl phosphate + L-Aspartate <=> Orthophosphate + N-Carbamoyl-L-aspartate (R01397, EC 2.1.3.2). Catalysed by aspartate carbamoyltransferase catalytic subunit: PADL01_1343900 (39743685).
3. N-Carbamoyl-L-aspartate <=> (S)-Dihydroorotate. (S)-Dihydroorotate + H2O <=> N-Carbamoyl-L-aspartate (R01993, EC 3.5.2.3). Catalysed by dihydroorotase: PADL01_1472800 (39744664).
4. (S)-Dihydroorotate <=> Orotate. (S)-Dihydroorotate + Quinone <=> Orotate + Hydroquinone (R01868, EC 1.3.5.2). Catalysed by dihydroorotate dehydrogenase: PADL01_0601400 (39740649).
5. Orotate + 5-Phospho-alpha-D-ribose 1-diphosphate <=> Orotidine 5'-phosphate. Orotidine 5'-phosphate + Diphosphate <=> Orotate + 5-Phospho-alpha-D-ribose 1-diphosphate (R01870, EC 2.4.2.10). Catalysed by orotate phosphoribosyltransferase: PADL01_0511700 (39740432).
6. Orotidine 5'-phosphate => UMP. Orotidine 5'-phosphate <=> UMP + CO2 (R00965, EC 4.1.1.23). Catalysed by orotidine-5'-phosphate decarboxylase: PADL01_1021700 (39742095).

Further reactions
  Uridine <=> Uracil. Uridine + Orthophosphate <=> Uracil + alpha-D-Ribose 1-phosphate (R01876, EC 2.4.2.3). Catalysed by uridine phosphorylase: PADL01_0512300 (39740438).
  dUMP => dUDP. ATP + dUMP <=> ADP + dUDP (R02098, EC 2.7.4.9). Catalysed by dTMP kinase: PADL01_1251500.
  Deoxyuridine <=> Uracil. Deoxyuridine + Orthophosphate <=> Uracil + 2-Deoxy-D-ribose 1-phosphate (R02484, EC 2.4.2.3). Catalysed by uridine phosphorylase: PADL01_0512300.
  CMP <=> CDP. ATP + CMP <=> ADP + CDP (R00512, EC 2.7.4.14). Catalysed by UMP-CMP kinase: PADL01_0109000.
  dCMP <=> dCDP. ATP + dCMP <=> ADP + dCDP (R01665, EC 2.7.4.14). Catalysed by UMP-CMP kinase: PADL01_0109000.
  2'-Deoxy-5-hydroxymethylcytidine-5'-diphosphate => 2'-Deoxy-5-hydroxymethylcytidine-5'-triphosphate. 2'-Deoxy-5-hydroxymethylcytidine-5'-diphosphate + ATP <=> 2'-Deoxy-5-hydroxymethylcytidine-5'-triphosphate + ADP (R00139, EC 2.7.4.6). Catalysed by nucleoside-diphosphate kinase: PADL01_0603700, PADL01_1365400.
  P1,P4-Bis(5'-uridyl) tetraphosphate => UTP. P1,P4-Bis(5'-uridyl) tetraphosphate + H2O <=> UTP + UMP (R00969, EC 3.6.1.17). Catalysed by bis(5'-nucleosidyl)-tetraphosphatase: PADL01_0519600 (39740511).

This pathway is Pyrimidine metabolism - Plasmodium adleri.
KEGG pathway plag00240
Class: Metabolism > Nucleotide metabolism

Modules complete in this genome
  Pyrimidine ribonucleotide biosynthesis, UMP => UDP/UTP,CDP/CTP (M00052)
  Deoxyribonucleotide biosynthesis, ADP/GDP/CDP/UDP => dATP/dGTP/dCTP/dUTP (M00053)
  Pyrimidine deoxyribonucleotide biosynthesis, UDP => dTTP (M00938)
